Glutathione metabolism in Pseudactinobacillus ducreyi
Subsystem of 730.57 (emmamglass/PATHGENN), a genome-scale metabolic model of Pseudactinobacillus ducreyi. It holds 4 reactions and 7 genes.
The model file names no subsystems; reactions are grouped by the subsystem or pathway that their identifiers have in BiGG, VMH, KEGG or MetaCyc, so a group may be only a fragment of its pathway.
The model names genes by KEGG entries, such as rbt:NOVO_00675. These are probably homologs, not this organism's own genes.

1. S-adenosylmethioninamine:cadaverine 3-aminopropyltransferase (rxn12049_c), EC 2.5.1.16
   Cadaverine + S-Adenosylmethioninamine ⇌ Aminopropylcadaverine + H+ + 5-Methylthioadenosine  (cytosol)
   Genes: rbt:NOVO_00675 or llu:AKJ09_00565

2. Glutathione Reductase (Nadph) (rxn32133_c), EC 1.6.4.2, 1.8.1.7
   Oxidized glutathione + NADPH + H+ ⇌ NADP + 2 GSH  (cytosol)
   Genes: hdu:HD_0354

3. Cytosol Aminopeptidase (rxn31689_c), EC 3.4.11.1, 3.4.11.2, 3.4.11.23
   R-S-Cysteinylglycine + H2O ⇌ Glycine + R-S-Alanine  (cytosol)
   Genes: hdu:HD_0555 or hdu:HD_1169 or hdu:HD_0976 or hdu:HD_1832

4. L-cysteinylglycine dipeptidase (rxn32991_c), EC 3.4.11.1, 3.4.11.2, 3.4.11.23
   Cys-Gly + H2O ⇌ Glycine + L-Cysteine  (cytosol)
   Genes: hdu:HD_0555 or hdu:HD_1169 or hdu:HD_0976 or hdu:HD_1832

Genes: rbt:NOVO_00675, llu:AKJ09_00565, hdu:HD_0354, hdu:HD_0555, hdu:HD_1169, hdu:HD_0976, hdu:HD_1832